Organism: Halorarum halophilum. Proteins placed by automatic annotation (unreviewed entries).

Member: trehalose-phosphatase (EC 3.1.3.12). Genes: otsB (HUG10_18795, A0A7D5K3M6)
  alpha,alpha-trehalose 6-phosphate + H2O = alpha,alpha-trehalose + phosphate [RHEA:23420]

Pathway: trehalose biosynthesis (glycan biosynthesis) in Halorarum halophilum.
